One subsystem of EMBL GEMs Domibacillus antri XD80, a genome-scale metabolic model of Domibacillus antri XD80: 3 reactions and 1 gene.
The model file names no subsystems; reactions are grouped by the subsystem or pathway that their identifiers have in BiGG, VMH, KEGG or MetaCyc, so a group may be only a fragment of its pathway.

- H+ + NADPH + O2 + Stearoyl-CoA (n-C18:0CoA) → 2 H2O + NADP+ + Octadecenoyl-CoA (n-C18:1CoA) in the cytosol. Stearoyl CoA desaturase  n C180CoA   n C181CoA (EC 1.14.19.1), encoded by WP_075397411.1.
- ATP + 8 CoA + 6 FAD + 7 H2O + Hexadecenoate (n-C16:1) + 7 NAD+ → 8 Acetyl-CoA + AMP + 6 FADH2 + 7 H+ + 7 NADH + Diphosphate in the cytosol. FAO11, no gene assigned.
- ATP + 8 CoA + 7 FAD + 7 H2O + Hexadecanoate (n-C16:0) + 7 NAD+ → 8 Acetyl-CoA + AMP + 7 FADH2 + 7 H+ + 7 NADH + Diphosphate in the cytosol. Fatty acid oxidation (n-C16:0), no gene assigned.

Subsystem: Fatty Acid Metabolism